A KEGG organism pathway
Organism: Pandoraea pnomenusa RB38 (Prokaryotes > Bacteria > Betaproteobacteria > Pandoraea)
Genes are placed on KEGG's reference pathway by orthology. The organism may not use every step.

Reaction sequence 1:
1. Salicylate => 2,5-Dihydroxybenzoate. Salicylate + NADH + Oxygen + H+ <=> 2,5-Dihydroxybenzoate + NAD+ + H2O (R07709, EC 1.14.13.172). Catalysed by naphthalene 1,2-dioxygenase ferredoxin component: DA70_21380; naphthalene 1,2-dioxygenase ferredoxin reductase component: DA70_21365; salicylate 5-hydroxylase large subunit: DA70_21370; salicylate 5-hydroxylase small subunit: DA70_21375. Alternatively: Salicylate + NADPH + Oxygen + H+ <=> 2,5-Dihydroxybenzoate + NADP+ + H2O (R07710, EC 1.14.13.172). Catalysed by naphthalene 1,2-dioxygenase ferredoxin component: DA70_21380; naphthalene 1,2-dioxygenase ferredoxin reductase component: DA70_21365; salicylate 5-hydroxylase large subunit: DA70_21370; salicylate 5-hydroxylase small subunit: DA70_21375.

Further reactions:
  Naphthalene => cis-1,2-Dihydronaphthalene-1,2-diol. Naphthalene + Oxygen + NADH + H+ <=> cis-1,2-Dihydronaphthalene-1,2-diol + NAD+ (R02968, EC 1.14.12.12). Catalysed by naphthalene 1,2-dioxygenase ferredoxin component: DA70_21380; naphthalene 1,2-dioxygenase ferredoxin reductase component: DA70_21365.
  1-Methylnaphthalene => cis-1,2-Dihydroxy-1,2-dihydro-8-methylnaphthalene. 1-Methylnaphthalene + Oxygen + NADH + H+ <=> cis-1,2-Dihydroxy-1,2-dihydro-8-methylnaphthalene + NAD+ (R06909, EC 1.14.12.12). Catalysed by naphthalene 1,2-dioxygenase ferredoxin component: DA70_21380; naphthalene 1,2-dioxygenase ferredoxin reductase component: DA70_21365.
  1-Hydroxymethylnaphthalene => 1-Naphthaldehyde. 1-Hydroxymethylnaphthalene + NAD+ <=> 1-Naphthaldehyde + NADH + H+ (R06917, EC 1.1.1.1). Catalysed by S-(hydroxymethyl)glutathione dehydrogenase / alcohol dehydrogenase: DA70_20165; alcohol dehydrogenase, propanol-preferring: DA70_04090; alcohol dehydrogenase: DA70_18460.
  (2-Naphthyl)methanol => 2-Naphthaldehyde. (2-Naphthyl)methanol + NAD+ <=> 2-Naphthaldehyde + NADH + H+ (R06927, EC 1.1.1.1). Catalysed by S-(hydroxymethyl)glutathione dehydrogenase / alcohol dehydrogenase: DA70_20165; alcohol dehydrogenase, propanol-preferring: DA70_04090; alcohol dehydrogenase: DA70_18460.
  (2-Naphthyl)methanol => cis-1,2-Dihydroxy-1,2-dihydro-7-hydroxymethylnaphthalene. (2-Naphthyl)methanol + Oxygen + NADH + H+ <=> cis-1,2-Dihydroxy-1,2-dihydro-7-hydroxymethylnaphthalene + NAD+ (R06930, EC 1.14.12.12). Catalysed by naphthalene 1,2-dioxygenase ferredoxin component: DA70_21380; naphthalene 1,2-dioxygenase ferredoxin reductase component: DA70_21365.
  2-Methylnaphthalene => cis-1,2-Dihydroxy-1,2-dihydro-7-methylnaphthalene. 2-Methylnaphthalene + Oxygen + NADH + H+ <=> cis-1,2-Dihydroxy-1,2-dihydro-7-methylnaphthalene + NAD+ (R06937, EC 1.14.12.12). Catalysed by naphthalene 1,2-dioxygenase ferredoxin component: DA70_21380; naphthalene 1,2-dioxygenase ferredoxin reductase component: DA70_21365.

The pathway described above: Naphthalene degradation - Pandoraea pnomenusa RB38
KEGG pathway ppno00626
Class: Metabolism > Xenobiotics biodegradation and metabolism

Modules complete in this genome:
  Salicylate degradation, salicylate => gentisate (M00638)
